Organism: Stenotrophomonas chelatiphaga. Proteins placed by automatic annotation (unreviewed entries).

Sub-pathway: L-leucine from 3-methyl-2-oxobutanoate
Step 1 of 4: 2-isopropylmalate synthase (EC 2.3.3.13). Genes: leuA (ABB28_14530, A0A0R0D0S6)
  3-methyl-2-oxobutanoate + acetyl-CoA + H2O = (2S)-2-isopropylmalate + CoA + H(+) [RHEA:21524]
Step 2 of 4: 3-isopropylmalate dehydratase (EC 4.2.1.33). Genes: ABB28_14545 (A0A0R0CSN2), leuC (ABB28_14540, A0A0R0D3F1)
  (2R,3S)-3-isopropylmalate = (2S)-2-isopropylmalate [RHEA:32287]
Step 3 of 4: 3-isopropylmalate dehydrogenase (EC 1.1.1.85). Genes: leuB (ABB28_14550, A0A0R0CT66)
  (2R,3S)-3-isopropylmalate + NAD(+) = 4-methyl-2-oxopentanoate + CO2 + NADH [RHEA:32271]
Step 4 of 4: branched-chain-amino-acid transaminase (EC 2.6.1.42). Genes: ABB28_07950 (A0A0R0CWJ3)
  L-leucine + 2-oxoglutarate = 4-methyl-2-oxopentanoate + L-glutamate [RHEA:18321]
  L-isoleucine + 2-oxoglutarate = (S)-3-methyl-2-oxopentanoate + L-glutamate [RHEA:24801]
  L-valine + 2-oxoglutarate = 3-methyl-2-oxobutanoate + L-glutamate [RHEA:24813]

Pathway: L-leucine biosynthesis (amino-acid biosynthesis) in Stenotrophomonas chelatiphaga.
